One subsystem of EMBL GEMs Ferrimicrobium acidiphilum DSM 19497, a genome-scale metabolic model of Ferrimicrobium acidiphilum DSM 19497: 3 reactions and 4 genes.
The model file names no subsystems; reactions are grouped by the subsystem or pathway that their identifiers have in BiGG, VMH, KEGG or MetaCyc, so a group may be only a fragment of its pathway.

1. Acyl-CoA dehydrogenase (butanoyl-CoA), EC 1.3.99.2
   Crotonoyl-CoA + H+ + Nicotinamide adenine dinucleotide - reduced -> Butanoyl-CoA + Nicotinamide adenine dinucleotide  (cytosol)
   Genes: FEAC_RS00440 or FEAC_RS02810

2. Acyl-CoA dehydrogenase (hexanoyl-CoA), EC 1.3.1.44
   H+ + Trans-Hex-2-enoyl-CoA + Nicotinamide adenine dinucleotide - reduced -> Hexanoyl-CoA (n-C6:0CoA) + Nicotinamide adenine dinucleotide  (cytosol)
   Genes: FEAC_RS02810

3. Fatty acid  CoA ligase  tetradecanoate
   ATP + Coenzyme A + Tetradecanoate (n-C14:0) -> AMP + Diphosphate + Tetradecanoyl-CoA (n-C14:0CoA)  (cytosol)
   Genes: FEAC_RS06395 or FEAC_RS08125

Genes: FEAC_RS00440, FEAC_RS02810, FEAC_RS06395, FEAC_RS08125

Subsystem: Fatty Acid Degradation